Disease: mitochondrial nonsyndromic sensorineural deafness
Species: Mus musculus
Database: Rat Genome Database disease ontology annotations
Description: A sensorineural hearing loss that has material basis in mutation in one of several different mitochondrial genes including; MTRNR1, MTTS1, MTCO1, MTTH, MTND1, and MTTI.
Identifier: DOID:0111751
Synonyms: mitochondrially inherited nonsyndromic sensorineural deafness; mitochondrial non-syndromic sensorineural hearing loss
Parent terms: is a Nonsyndromic Sensorineural Hearing Loss
Evidence codes: ISO sequence orthology

Genes annotated directly (3):
- mt-Rnr1 (12S rRNA, mitochondrial): ISO from ClinVar PMID:25741868
- mt-Th (tRNA histidine, mitochondrial): ISO from ClinVar PMID:31965079
- mt-Ts1 (tRNA serine 1, mitochondrial): ISO from ClinVar PMID:10094190
